A KEGG organism pathway
Organism: Polynucleobacter tropicus (Prokaryotes > Bacteria > Betaproteobacteria > Polynucleobacter)
The steps and any description are KEGG's general ones. This genome's genes are matched to them by orthology.

Reaction sequence 1 (genes listed for only part of it)
1) GTP => 2,5-Diamino-6-(5-phospho-D-ribosylamino)pyrimidin-4(3H)-one. GTP + 4 H2O <=> Formate + 2,5-Diamino-6-(5-phospho-D-ribosylamino)pyrimidin-4(3H)-one + 2 Orthophosphate (R00425, EC 3.5.4.25). Catalysed by 3,4-dihydroxy 2-butanone 4-phosphate synthase / GTP cyclohydrolase II: ribB (DCO17_01365).
2) 2,5-Diamino-6-(5-phospho-D-ribosylamino)pyrimidin-4(3H)-one => 5-Amino-6-(5'-phosphoribosylamino)uracil. 2,5-Diamino-6-(5-phospho-D-ribosylamino)pyrimidin-4(3H)-one + H2O <=> 5-Amino-6-(5'-phosphoribosylamino)uracil + Ammonia (R03459, EC 3.5.4.26). Catalysed by diaminohydroxyphosphoribosylaminopyrimidine deaminase / 5-amino-6-(5-phosphoribosylamino)uracil reductase: ribD (DCO17_01385).
3) 5-Amino-6-(5'-phosphoribosylamino)uracil => 5-Amino-6-(5'-phospho-D-ribitylamino)uracil. 5-Amino-6-(5'-phospho-D-ribitylamino)uracil + NADP+ <=> 5-Amino-6-(5'-phosphoribosylamino)uracil + NADPH + H+ (R03458, EC 1.1.1.193). Catalysed by diaminohydroxyphosphoribosylaminopyrimidine deaminase / 5-amino-6-(5-phosphoribosylamino)uracil reductase: ribD.
4) 5-Amino-6-(5'-phospho-D-ribitylamino)uracil => 5-Amino-6-(1-D-ribitylamino)uracil. Reaction R07280. No gene is listed for this step.
5) New starting compound: D-Ribulose 5-phosphate => L-3,4-Dihydroxybutan-2-one 4-phosphate. D-Ribulose 5-phosphate <=> L-3,4-Dihydroxybutan-2-one 4-phosphate + Formate (R07281, EC 4.1.99.12). Catalysed by 3,4-dihydroxy 2-butanone 4-phosphate synthase / GTP cyclohydrolase II: ribB.
6) 5-Amino-6-(1-D-ribitylamino)uracil + L-3,4-Dihydroxybutan-2-one 4-phosphate => 6,7-Dimethyl-8-(D-ribityl)lumazine. 5-Amino-6-(1-D-ribitylamino)uracil + L-3,4-Dihydroxybutan-2-one 4-phosphate <=> 6,7-Dimethyl-8-(D-ribityl)lumazine + 2 H2O + Orthophosphate (R04457, EC 2.5.1.78). Catalysed by 6,7-dimethyl-8-ribityllumazine synthase: DCO17_01360.
7) 6,7-Dimethyl-8-(D-ribityl)lumazine => Riboflavin. 2 6,7-Dimethyl-8-(D-ribityl)lumazine <=> Riboflavin + 5-Amino-6-(1-D-ribitylamino)uracil (R00066, EC 2.5.1.9). Catalysed by riboflavin synthase: DCO17_01390.
8) Riboflavin => FMN. ATP + Riboflavin <=> ADP + FMN (R00549, EC 2.7.1.26). Catalysed by riboflavin kinase / FMN adenylyltransferase: DCO17_08710.
9) FMN => FAD. ATP + FMN <=> Diphosphate + FAD (R00161, EC 2.7.7.2). Catalysed by riboflavin kinase / FMN adenylyltransferase: DCO17_08710.

Further reactions
- Dimethylallyl diphosphate => Dimethylallyl phosphate. Dimethylallyl diphosphate + H2O <=> Dimethylallyl phosphate + Orthophosphate (R12896, EC 3.6.1.-). Catalysed by ADP-ribose diphosphatase: DCO17_04835.

This pathway is Riboflavin metabolism - Polynucleobacter tropicus.
KEGG pathway ptrp00740
Class: Metabolism > Metabolism of cofactors and vitamins
